Organism: Salimicrobium halophilum. Proteins placed by automatic annotation (unreviewed entries).

Member: 3-hydroxyacyl-CoA dehydrogenase (EC 1.1.1.35). Genes: SAMN04490247_2558 (A0A1G8V8F1)
  a (3S)-3-hydroxyacyl-CoA + NAD(+) = a 3-oxoacyl-CoA + NADH + H(+) [RHEA:22432]

Pathway: fatty acid beta-oxidation (lipid metabolism) in Salimicrobium halophilum.
